One subsystem of AGORA2 Clostridium perfringens WAL 14572, a genome-scale metabolic model of Clostridium perfringens WAL 14572, version 2.01: 7 reactions and 10 genes.

reaction | equation | compartment | EC | gene rule | PMID
2,3-diaminopropanoate ammonia-lyase | 2,3-diaminopropionate + Water <-> 2 Ammonium + Pyruvate | cytosol | - | WP_050808864.1 | -
N-(D-1-carboxyethyl)-beta-alanine:NAD+ oxidoreductase(beta-alanine-forming) | beta-Alanopine + Water + Nicotinamide adenine dinucleotide <-> beta-alanine + proton + Nicotinamide adenine dinucleotide - reduced + Pyruvate | cytosol | - | HMPREF9476_RS14645 | -
N-Acetyl-beta-alanine amidohydrolase | Water + N-Acetyl-beta-alanine <-> Acetate + beta-alanine | cytosol | - | WP_003478627.1 or HMPREF9476_RS08885 | -
Aminobutyraldehyde Dehydrogenase | 4-Aminobutanal + Water + Nicotinamide adenine dinucleotide -> 4-Aminobutanoate + 2 proton + Nicotinamide adenine dinucleotide - reduced | cytosol | 1.2.1.-, 1.2.1.19, 1.2.1.3 | (WP_003479177.1 or HMPREF9476_RS11530) or (HMPREF9476_RS07530 or I6G60_RS05820) | -
4-Aminobutyraldehyde:nad[c]+ oxidoreductase | 4-Aminobutanal + Water + Nicotinamide adenine dinucleotide phosphate <-> 4-Aminobutanoate + 2 proton + Nicotinamide adenine dinucleotide phosphate - reduced | cytosol | 1.2.1.3 | HMPREF9476_RS11530 or WP_003479177.1 | -
beta-Alanyl-CoA cmmonia-lyase | beta-Alanyl-CoA <-> proton + Ammonium + acryloyl-CoA(4-) | cytosol | - | WP_003476973.1 or HMPREF9476_RS00555 | -
Beta-Aminopropion Aldehyde:NAD+ Oxidoreductase | beta-Aminopropion aldehyde + Water + Nicotinamide adenine dinucleotide -> beta-alanine + 2 proton + Nicotinamide adenine dinucleotide - reduced | cytosol | - | WP_003479177.1 or HMPREF9476_RS11530 | -

Genes: WP_050808864.1, WP_003479177.1, HMPREF9476_RS11530, HMPREF9476_RS07530, I6G60_RS05820, WP_003476973.1, HMPREF9476_RS00555, HMPREF9476_RS14645, WP_003478627.1, HMPREF9476_RS08885

Subsystem: Beta-alanine metabolism